One subsystem of EMBL GEMs Liberibacter crescens BT 1, a genome-scale metabolic model of Liberibacter crescens BT 1: 3 reactions and 2 genes.
The model file names no subsystems; reactions are grouped by the subsystem or pathway that their identifiers have in BiGG, VMH, KEGG or MetaCyc, so a group may be only a fragment of its pathway.

- Fumarate + Menaquinol 6 -> Succinate + Menaquinone 6 in the cytosol. FRD5 (EC 1.3.99.1), no gene assigned.
- NAD+ + Dihydrolipoamide -> H+ + NADH + Lipoamide in the cytosol. Pyruvate dehydrogenase (dihydrolipoamide dehydrogenase) reversible (EC 1.8.1.4), encoded by WP_015273159.1.
- 2-Oxoglutarate + H+ + Lipoamide <-> CO2 + S Succinyldihydrolipoamide in the cytosol. Oxoglutarate dehydrogenase (lipoamide) (EC 1.2.4.2), encoded by WP_015273161.1.

Genes: WP_015273161.1, WP_015273159.1

Subsystem: TCA cycle